# Ribosome - Vermiphilus pyriformis
KEGG pathway vpm03010
Organism: Vermiphilus pyriformis (Prokaryotes > Bacteria > Bacteria incertae sedis > Vermiphilus)
Genes are placed on KEGG's reference pathway by orthology. The organism may not use every step.
Class: Genetic Information Processing > Translation

## Genes
* KG892_04715: 16S ribosomal RNA [K01977]
* KG892_04730: 23S ribosomal RNA [K01980]
* rrf (KG892_04735): 5S ribosomal RNA [K01985]
* KG892_04130: 30S ribosomal protein S1 [K02945]
* rpsB (KG892_00985): 30S ribosomal protein S2 [K02967]
* rpsC (KG892_05335): 30S ribosomal protein S3 [K02982]
* rpsD (KG892_05435): 30S ribosomal protein S4 [K02986]
* rpsE (KG892_05390): 30S ribosomal protein S5 [K02988]
* rpsF (KG892_03800): 30S ribosomal protein S6 [K02990]
* rpsG (KG892_05285): 30S ribosomal protein S7 [K02992]
* rpsH (KG892_05375): 30S ribosomal protein S8 [K02994]
* rpsI (KG892_01510): 30S ribosomal protein S9 [K02996]
* rpsJ (KG892_05300): 30S ribosomal protein S10 [K02946]
* rpsK (KG892_05430): 30S ribosomal protein S11 [K02948]
* rpsL (KG892_05280): 30S ribosomal protein S12 [K02950]
* rpsM (KG892_05425): 30S ribosomal protein S13 [K02952]
* KG892_05370: type Z 30S ribosomal protein S14 [K02954]
* rpsO (KG892_04945): 30S ribosomal protein S15 [K02956]
* rpsP (KG892_05085): 30S ribosomal protein S16 [K02959]
* rpsQ (KG892_05350): 30S ribosomal protein S17 [K02961]
* rpsR (KG892_03805): 30S ribosomal protein S18 [K02963]
* rpsS (KG892_05325): 30S ribosomal protein S19 [K02965]
* rpsT (KG892_01115): 30S ribosomal protein S20 [K02968]
* rpsU (KG892_01925): 30S ribosomal protein S21 [K02970]
* rplA (KG892_04915): 50S ribosomal protein L1 [K02863]
* rplB (KG892_05320): 50S ribosomal protein L2 [K02886]
* rplC (KG892_05305): 50S ribosomal protein L3 [K02906]
* rplD (KG892_05310): 50S ribosomal protein L4 [K02926]
* rplE (KG892_05365): 50S ribosomal protein L5 [K02931]
* KG892_05380: 50S ribosomal protein L6 [K02933]
* rplI (KG892_00740): 50S ribosomal protein L9 [K02939]
* KG892_04920: 50S ribosomal protein L10 [K02864]
* rplK (KG892_04910): 50S ribosomal protein L11 [K02867]
* rplL (KG892_04925): 50S ribosomal protein L7/L12 [K02935]
* rplN (KG892_05355): 50S ribosomal protein L14 [K02874]
* rplO (KG892_05395): 50S ribosomal protein L15 [K02876]
* rplP (KG892_05340): 50S ribosomal protein L16 [K02878]
* rplQ (KG892_05445): 50S ribosomal protein L17 [K02879]
* rplR (KG892_05385): 50S ribosomal protein L18 [K02881]
* rplS (KG892_05100): 50S ribosomal protein L19 [K02884]
* rplT (KG892_00815): 50S ribosomal protein L20 [K02887]
* rplU (KG892_00485): 50S ribosomal protein L21 [K02888]
* rplV (KG892_05330): 50S ribosomal protein L22 [K02890]
* KG892_05315: 50S ribosomal protein L23 [K02892]
* rplX (KG892_05360): 50S ribosomal protein L24 [K02895]
* rpmA (KG892_02590): 50S ribosomal protein L27 [K02899]
* rpmB (KG892_01110): 50S ribosomal protein L28 [K02902]
* rpmC (KG892_05345): 50S ribosomal protein L29 [K02904]
* rpmE (KG892_00280): 50S ribosomal protein L31 [K02909]
* rpmF (KG892_01320): 50S ribosomal protein L32 [K02911]
* rpmG (KG892_04890): 50S ribosomal protein L33 [K02913]
* rpmH (KG892_01180): 50S ribosomal protein L34 [K02914]
* rpmI (KG892_00820): 50S ribosomal protein L35 [K02916]
* rpmJ (KG892_05420): 50S ribosomal protein L36 [K02919]
